A KEGG organism pathway
Organism: Bathycoccus prasinos (Eukaryotes > Plants > Green algae > Mamiellophyceae)
Derived from the reference map by orthology, which does not show that the pathway is active here.

[Genes]
Bathy05g03240: hypothetical protein [K04392]
Bathy15g01290: hypothetical protein [K07203; EC 2.7.11.1]

Name of this pathway: Integrin signaling - Bathycoccus prasinos
KEGG pathway bpg04518
